Pentose phosphate pathway in [Bacillus] selenitireducens MLS10

Class: Carbohydrate degradation. Proteins placed by automatic annotation (unreviewed entries).

Sub-pathway: D-glyceraldehyde 3-phosphate and beta-D-fructose 6-phosphate from D-ribose 5-phosphate and D-xylulose 5-phosphate (non-oxidative stage)
Step 2 of 3: transaldolase (EC 2.2.1.2). Genes: tal (Bsel_3180, D6Y0U4)
  D-sedoheptulose 7-phosphate + D-glyceraldehyde 3-phosphate = D-erythrose 4-phosphate + beta-D-fructose 6-phosphate [RHEA:17053]
